Pathway: Ribosome - Caldicellulosiruptor obsidiansis
KEGG pathway cob03010
Organism: Caldicellulosiruptor obsidiansis (Prokaryotes > Bacteria > other Bacillota > Caldicellulosiruptor)
Projected from a reference pathway through KEGG orthologs, so not all of it need apply to this organism.
Class: Genetic Information Processing > Translation

## Genes
COB47_1230: hydroxymethylbutenyl pyrophosphate reductase [K02945]
COB47_1629: ribosomal protein S2 [K02967]
COB47_0845: ribosomal protein S3 [K02982]
COB47_0866: ribosomal protein S4 [K02986]
COB47_0856: ribosomal protein S5 [K02988]
COB47_1874: ribosomal protein S6 [K02990]
COB47_0737: ribosomal protein S7 [K02992]
COB47_0853: ribosomal protein S8 [K02994]
COB47_1840: ribosomal protein S9 [K02996]
COB47_0838: ribosomal protein S10 [K02946]
COB47_0865: 30S ribosomal protein S11 [K02948]
COB47_0736: ribosomal protein S12 [K02950]
COB47_0864: 30S ribosomal protein S13 [K02952]
COB47_0852: ribosomal protein S14 [K02954]
COB47_1469: ribosomal protein S15 [K02956]
COB47_1547: ribosomal protein S16 [K02959]
COB47_0848: 30S ribosomal protein S17 [K02961]
COB47_1872: ribosomal protein S18 [K02963]
COB47_0843: ribosomal protein S19 [K02965]
COB47_1727: ribosomal protein S20 [K02968]
COB47_1289: ribosomal protein S21 [K02970]
COB47_1024: ribosomal protein L1 [K02863]
COB47_0842: ribosomal protein L2 [K02886]
COB47_0839: 50S ribosomal protein L3 [K02906]
COB47_0840: ribosomal protein L4/L1e [K02926]
COB47_0851: ribosomal protein L5 [K02931]
COB47_0854: ribosomal protein L6 [K02933]
COB47_1026: ribosomal protein L7/L12 [K02935]
COB47_0814: ribosomal protein L9 [K02939]
COB47_1025: ribosomal protein L10 [K02864]
COB47_1023: ribosomal protein L11 [K02867]
COB47_1841: ribosomal protein L13 [K02871]
COB47_0849: ribosomal protein L14 [K02874]
COB47_0857: ribosomal protein L15 [K02876]
COB47_0846: ribosomal protein L16 [K02878]
COB47_0868: ribosomal protein L17 [K02879]
COB47_0855: ribosomal protein L18 [K02881]
COB47_1541: ribosomal protein L19 [K02884]
COB47_1350: ribosomal protein L20 [K02887]
COB47_1415: ribosomal protein L21 [K02888]
COB47_0844: ribosomal protein L22 [K02890]
COB47_0841: Ribosomal protein L25/L23 [K02892]
COB47_0850: ribosomal protein L24 [K02895]
COB47_1309: ribosomal 5S rRNA E-loop binding protein Ctc/L25/TL5 [K02897]
COB47_1413: ribosomal protein L27 [K02899]
COB47_1980: ribosomal protein L28 [K02902]
COB47_0847: ribosomal protein L29 [K02904]
COB47_1457: ribosomal protein L31 [K02909]
COB47_1298: ribosomal protein L32 [K02911]
COB47_1020: ribosomal protein L33 [K02913]
COB47_2329: ribosomal protein L34 [K02914]
COB47_1351: ribosomal protein L35 [K02916]
COB47_0863: ribosomal protein L36 [K02919]
COB47_0735: ribosomal protein L7Ae/L30e/S12e/Gadd45 [K07590]
COB47_R0003: 16S ribosomal RNA [K01977]
COB47_R0054: 16S ribosomal RNA [K01977]
COB47_R0021: 16S ribosomal RNA [K01977]
COB47_R0053: 23S ribosomal RNA [K01980]
COB47_R0006: 23S ribosomal RNA [K01980]
COB47_R0024: 23S ribosomal RNA [K01980]
COB47_R0007: 5S ribosomal RNA [K01985]
COB47_R0025: 5S ribosomal RNA [K01985]
COB47_R0052: 5S ribosomal RNA [K01985]
